Organism: Medicago truncatula
Source: MapMan bin assignment (PLAZA 5.0)

Transporter (12):
Medtr1g029190, Medtr1g030890, Medtr2g038470, Medtr4g084870, Medtr4g127090, Medtr4g127100, Medtr6g011400, Medtr6g069510, Medtr7g009370, Medtr7g079720, Medtr7g089360, Medtr8g107360

Regulatory kinase (3):
Medtr2g018990, Medtr4g113790, Medtr8g089420

Regulatory protein (1):
Medtr7g017100

MapMan bin: Phytohormone action > auxin > transport > polar auxin transport
Identifier: 11.2.4.1
Parent bin: Phytohormone action > auxin > transport
Child terms with annotated genes: Phytohormone action > auxin > transport > polar auxin transport > auxin transporter (PIN) (12); Phytohormone action > auxin > transport > polar auxin transport > regulatory kinase (PINOID) (3); Phytohormone action > auxin > transport > polar auxin transport > regulatory protein (BIG) (1)
